# RNA degradation - Vibrio splendidus
KEGG pathway vsl03018
Organism: Vibrio splendidus (Prokaryotes > Bacteria > other Gammaproteobacteria > Vibrio)
The steps and any description are KEGG's general ones. This genome's genes are matched to them by orthology.
Class: Genetic Information Processing > Folding, sorting and degradation

The correct processing, quality control and turnover of cellular RNA molecules are critical to many aspects in the expression of genetic information. In eukaryotes, two major pathways of mRNA decay exist and both pathways are initiated by poly(A) shortening of the mRNA. In the 5' to 3' pathway, this is followed by decapping which then permits the 5' to 3' exonucleolytic degradation of transcripts. In the 3' to 5' pathway, the exosome, a large multisubunit complex, plays a key role. The exosome exists in archaeal cells, too. In bacteria, endoribonuclease E, a key enzyme involved in RNA decay and processing, organizes a protein complex called degradosome. RNase E or R interacts with the phosphate-dependent exoribonuclease polynucleotide phosphorylase, DEAD-box helicases, and additional factors in the RNA-degrading complex.

Genes
* rppH (LTQ54_06195): RNA pyrophosphohydrolase [K08311; EC 3.6.1.-]
* rne (LTQ54_13840): ribonuclease E [K08300; EC 3.1.26.12]
* rhlB (LTQ54_09095): ATP-dependent RNA helicase RhlB [K03732; EC 5.6.2.7]
* eno (LTQ54_11220): phosphopyruvate hydratase [K01689; EC 4.2.1.11]
* pnp (LTQ54_11790): polyribonucleotide nucleotidyltransferase [K00962; EC 2.7.7.8]
* LTQ54_18975: DEAD/DEAH box helicase [K11927; EC 5.6.2.7]
* LTQ54_19955: DEAD/DEAH box helicase [K11927; EC 5.6.2.7]
* LTQ54_21030: DEAD/DEAH box helicase [K11927; EC 5.6.2.7]
* LTQ54_21120: DEAD/DEAH box helicase [K11927; EC 5.6.2.7]
* LTQ54_22885: DEAD/DEAH box helicase [K11927; EC 5.6.2.7]
* rnr (LTQ54_07340): ribonuclease R [K12573; EC 3.1.13.1]
* LTQ54_19065: DEAD/DEAH box helicase [K05592; EC 5.6.2.7]
* LTQ54_05270: RecQ family ATP-dependent DNA helicase [K03654; EC 5.6.2.4]
* recQ (LTQ54_09075): ATP-dependent DNA helicase RecQ [K03654; EC 5.6.2.4]
* rho (LTQ54_09105): transcription termination factor Rho [K03628]
* pfkA (LTQ54_09865): 6-phosphofructokinase [K00850; EC 2.7.1.11]
* dnaK (LTQ54_05520): molecular chaperone DnaK [K04043]
* dnaK (LTQ54_13510): molecular chaperone DnaK [K04043]
* groL (LTQ54_07580): chaperonin GroEL [K04077; EC 5.6.1.7]
* hfq (LTQ54_07380): RNA chaperone Hfq [K03666]
* ppk1 (LTQ54_05920): polyphosphate kinase 1 [K00937; EC 2.7.4.1]
* pcnB (LTQ54_11535): polynucleotide adenylyltransferase PcnB [K00970; EC 2.7.7.19]
